N(7)-methylguanine-tRNA biosynthesis in Roseivivax lentus

Class: tRNA modification. Proteins placed by automatic annotation (unreviewed entries).

Member: tRNA (guanine(46)-N(7))-methyltransferase (EC 2.1.1.33). Genes: trmB (SAMN05421759_102429, A0A1N7L6W8)
  guanosine(46) in tRNA + S-adenosyl-L-methionine = N(7)-methylguanosine(46) in tRNA + S-adenosyl-L-homocysteine [RHEA:42708]
